EMBL GEMs Tersicoccus phoenicis DSM 30849: Membrane Lipid Metabolism
Organism: Tersicoccus phoenicis DSM 30849
51 reactions and 16 genes.
The model file names no subsystems; reactions are grouped by the subsystem or pathway that their identifiers have in BiGG, VMH, KEGG or MetaCyc, so a group may be only a fragment of its pathway.

1. Acyl-CoA dehydrogenase (butanoyl-CoA) (ACOAD1f), EC 1.3.99.3
   Butanoyl-CoA + Flavin adenine dinucleotide oxidized <-> Crotonoyl-CoA + Flavin adenine dinucleotide reduced  (cytosol)
   Genes: WP_076700398.1

2. 3-hydroxyacyl-CoA dehydratase (3-hydroxybutanoyl-CoA) (ECOAH1), EC 4.2.1.55
   (S)-3-Hydroxybutanoyl-CoA <-> Crotonoyl-CoA + H2O  (cytosol)
   Genes: WP_076700253.1 or WP_076700844.1 or WP_076702607.1 or WP_076704875.1

3. Acyl-CoA dehydrogenase (hexanoyl-CoA) (ACOAD2f), EC 1.3.99.3
   Flavin adenine dinucleotide oxidized + Hexanoyl-CoA (n-C6:0CoA) <-> Flavin adenine dinucleotide reduced + Trans-Hex-2-enoyl-CoA  (cytosol)
   Genes: WP_076700398.1

4. 3-hydroxyacyl-CoA dehydratase (3-hydroxyhexanoyl-CoA) (ECOAH2), EC 4.2.1.74
   (S)-3-Hydroxyhexanoyl-CoA <-> H2O + Trans-Hex-2-enoyl-CoA  (cytosol)
   Genes: WP_076700253.1 or WP_076700844.1 or WP_076702607.1 or WP_076704875.1

5. Acyl-CoA dehydrogenase (octanoyl-CoA) (ACOAD3f), EC 1.3.99.3
   Flavin adenine dinucleotide oxidized + Octanoyl-CoA (n-C8:0CoA) <-> Flavin adenine dinucleotide reduced + Trans-Oct-2-enoyl-CoA  (cytosol)
   Genes: WP_076700398.1

6. 3-hydroxyacyl-CoA dehydratase (3-hydroxyoctanoyl-CoA) (ECOAH3), EC 4.2.1.74
   (S)-3-Hydroxyoctanoyl-CoA <-> H2O + Trans-Oct-2-enoyl-CoA  (cytosol)
   Genes: WP_076700253.1 or WP_076700844.1 or WP_076702607.1 or WP_076704875.1

7. Acyl-CoA dehydrogenase (dodecanoyl-CoA) (ACOAD5f), EC 1.3.99.3
   Dodecanoyl-CoA (n-C12:0CoA) + Flavin adenine dinucleotide oxidized -> Trans-Dodec-2-enoyl-CoA + Flavin adenine dinucleotide reduced  (cytosol)
   Genes: WP_076700398.1

8. 3-hydroxyacyl-CoA dehydratase (3-hydroxydodecanoyl-CoA) (ECOAH5), EC 4.2.1.74
   (S)-3-Hydroxydodecanoyl-CoA <-> Trans-Dodec-2-enoyl-CoA + H2O  (cytosol)
   Genes: WP_076700253.1 or WP_076700844.1 or WP_076702607.1 or WP_076704875.1

9. Acyl-CoA dehydrogenase (tetradecanoyl-CoA) (ACOAD6f), EC 1.3.99.3
   Flavin adenine dinucleotide oxidized + Tetradecanoyl-CoA (n-C14:0CoA) <-> Flavin adenine dinucleotide reduced + Trans-Tetradec-2-enoyl-CoA  (cytosol)
   Genes: WP_076700398.1

10. 3-cis-2-trans-enoyl-CoA isomerase (CTECOAI6), EC 5.3.3.8
   Tetradecenoyl-CoA (n-C14:1CoA) <-> Trans-Tetradec-2-enoyl-CoA  (cytosol)
   Genes: WP_076700253.1 or WP_076700844.1 or WP_076702607.1

11. 3-hydroxyacyl-CoA dehydratase (3-hydroxytetradecanoyl-CoA) (ECOAH6), EC 4.2.1.74
   (S)-3-Hydroxytetradecanoyl-CoA <-> H2O + Trans-Tetradec-2-enoyl-CoA  (cytosol)
   Genes: WP_076700253.1 or WP_076700844.1 or WP_076702607.1 or WP_076704875.1

12. Acyl-CoA dehydrogenase (octadecanoyl-CoA) (ACOAD8f)
   Flavin adenine dinucleotide oxidized + Stearoyl-CoA (n-C18:0CoA) <-> Flavin adenine dinucleotide reduced + Trans-Octadec-2-enoyl-CoA  (cytosol)
   Genes: WP_076700398.1

13. 3-cis-2-trans-enoyl-CoA isomerase (CTECOAI8), EC 5.3.3.8
   Octadecenoyl-CoA (n-C18:1CoA) <-> Trans-Octadec-2-enoyl-CoA  (cytosol)
   Genes: WP_076700253.1 or WP_076700844.1 or WP_076702607.1

14. 3-hydroxyacyl-CoA dehydratase (3-hydroxyoctadecanoyl-CoA) (ECOAH8), EC 4.2.1.134
   (S)-3-Hydroxyoctadecanoyl-CoA <-> H2O + Trans-Octadec-2-enoyl-CoA  (cytosol)
   Genes: WP_076700253.1 or WP_076700844.1 or WP_076702607.1

15. 3-cis-2-trans-enoyl-CoA isomerase (CTECOAI7), EC 5.3.3.8
   Hexadecenoyl-CoA (n-C16:1CoA) <-> Trans-Hexadec-2-enoyl-CoA  (cytosol)
   Genes: WP_076700253.1 or WP_076700844.1 or WP_076702607.1

16. Acyl-CoA dehydrogenase (hexadecanoyl-CoA) (ACOAD7f), EC 1.3.99.3
   Flavin adenine dinucleotide oxidized + Palmitoyl-CoA (n-C16:0CoA) <-> Flavin adenine dinucleotide reduced + Trans-Hexadec-2-enoyl-CoA  (cytosol)
   Genes: WP_076700398.1

17. 3-hydroxyacyl-CoA dehydratase (3-hydroxyhexadecanoyl-CoA) (ECOAH7), EC 4.2.1.74
   (S)-3-Hydroxyhexadecanoyl-CoA <-> H2O + Trans-Hexadec-2-enoyl-CoA  (cytosol)
   Genes: WP_076700253.1 or WP_076700844.1 or WP_076702607.1 or WP_076704875.1

18. Acetyl-CoA C-acetyltransferase (ACACT1r), EC 2.3.1.9
   2 Acetyl-CoA <-> Acetoacetyl-CoA + Coenzyme A  (cytosol)
   Genes: WP_076700249.1 or WP_076702637.1 or WP_076702794.1 or WP_076703995.1

19. 3-hydroxyacyl-CoA dehydrogenase (acetoacetyl-CoA) (HACD1), EC 1.1.1.35
   Acetoacetyl-CoA + H+ + Nicotinamide adenine dinucleotide - reduced <-> (S)-3-Hydroxybutanoyl-CoA + Nicotinamide adenine dinucleotide  (cytosol)
   Genes: WP_076700253.1 or WP_076702608.1

20. 3-hydroxyacyl-CoA dehydrogenase (acetoacetyl-CoA) (HACD1i), EC 1.1.1.35
   (S)-3-Hydroxybutanoyl-CoA + Nicotinamide adenine dinucleotide -> Acetoacetyl-CoA + H+ + Nicotinamide adenine dinucleotide - reduced  (cytosol)
   Genes: WP_076700253.1 or WP_076704808.1

21. 3-ketoacyl-CoA thiolase (KAT1), EC 2.3.1.9
   Acetoacetyl-CoA + Coenzyme A -> 2 Acetyl-CoA  (cytosol)
   Genes: WP_076700249.1 or WP_076702794.1

22. Acetyl-CoA C-acyltransferase (butanoyl-CoA) (r) (ACACT2r), EC 2.3.1.9
   Acetyl-CoA + Butanoyl-CoA <-> 3-Oxohexanoyl-CoA + Coenzyme A  (cytosol)
   Genes: WP_076700249.1 or WP_076702794.1

23. 3-hydroxyacyl-CoA dehydrogenase (3-oxohexanoyl-CoA) (HACD2), EC 1.1.1.35
   3-Oxohexanoyl-CoA + H+ + Nicotinamide adenine dinucleotide - reduced <-> (S)-3-Hydroxyhexanoyl-CoA + Nicotinamide adenine dinucleotide  (cytosol)
   Genes: WP_076700253.1 or WP_076702608.1

24. 3-hydroxyacyl-CoA dehydrogenase (3-oxohexanoyl-CoA) (HACD2i), EC 1.1.1.35
   (S)-3-Hydroxyhexanoyl-CoA + Nicotinamide adenine dinucleotide -> 3-Oxohexanoyl-CoA + H+ + Nicotinamide adenine dinucleotide - reduced  (cytosol)
   Genes: WP_076700253.1 or WP_076704808.1

25. Acetyl-CoA C-acyltransferase (hexanoyl-CoA) (r) (ACACT3r), EC 2.3.1.9
   Acetyl-CoA + Hexanoyl-CoA (n-C6:0CoA) <-> 3-Oxooctanoyl-CoA + Coenzyme A  (cytosol)
   Genes: WP_076700249.1 or WP_076702794.1

26. 3-hydroxyacyl-CoA dehydrogenase (3-oxooctanoyl-CoA) (HACD3), EC 1.1.1.35
   3-Oxooctanoyl-CoA + H+ + Nicotinamide adenine dinucleotide - reduced <-> (S)-3-Hydroxyoctanoyl-CoA + Nicotinamide adenine dinucleotide  (cytosol)
   Genes: WP_076700253.1 or WP_076702608.1

27. 3-hydroxyacyl-CoA dehydrogenase (3-oxooctanoyl-CoA) (HACD3i), EC 1.1.1.35
   (S)-3-Hydroxyoctanoyl-CoA + Nicotinamide adenine dinucleotide -> 3-Oxooctanoyl-CoA + H+ + Nicotinamide adenine dinucleotide - reduced  (cytosol)
   Genes: WP_076700253.1 or WP_076704808.1

28. Acetyl-CoA C-acyltransferase (octanoyl-CoA) (r) (ACACT4r), EC 2.3.1.9
   Acetyl-CoA + Octanoyl-CoA (n-C8:0CoA) <-> 3-Oxodecanoyl-CoA + Coenzyme A  (cytosol)
   Genes: WP_076700249.1 or WP_076702794.1

29. 3-hydroxyacyl-CoA dehydrogenase (3-oxodecanoyl-CoA) (HACD4), EC 1.1.1.35
   3-Oxodecanoyl-CoA + H+ + Nicotinamide adenine dinucleotide - reduced <-> (S)-3-Hydroxydecanoyl-CoA + Nicotinamide adenine dinucleotide  (cytosol)
   Genes: WP_076700253.1 or WP_076702608.1

30. 3-hydroxyacyl-CoA dehydratase (3-hydroxydecanoyl-CoA) (ECOAH4), EC 4.2.1.74
   (S)-3-Hydroxydecanoyl-CoA <-> Trans-Dec-2-enoyl-CoA + H2O  (cytosol)
   Genes: WP_076700253.1 or WP_076700844.1 or WP_076702607.1 or WP_076704875.1

31. Acyl-CoA dehydrogenase (decanoyl-CoA) (ACOAD4f), EC 1.3.99.3
   Decanoyl-CoA (n-C10:0CoA) + Flavin adenine dinucleotide oxidized <-> Trans-Dec-2-enoyl-CoA + Flavin adenine dinucleotide reduced  (cytosol)
   Genes: WP_076700398.1

32. 3-hydroxyacyl-CoA dehydrogenase (3-oxodecanoyl-CoA) (HACD4i), EC 1.1.1.35
   (S)-3-Hydroxydecanoyl-CoA + Nicotinamide adenine dinucleotide -> 3-Oxodecanoyl-CoA + H+ + Nicotinamide adenine dinucleotide - reduced  (cytosol)
   Genes: WP_076700253.1 or WP_076704808.1

33. Acetyl-CoA C-acyltransferase (dodecanoyl-CoA) (r) (ACACT6r), EC 2.3.1.9
   Acetyl-CoA + Dodecanoyl-CoA (n-C12:0CoA) <-> 3-Oxotetradecanoyl-CoA + Coenzyme A  (cytosol)
   Genes: WP_076700249.1 or WP_076702794.1

34. 3-hydroxyacyl-CoA dehydrogenase (3-oxotetradecanoyl-CoA) (HACD6), EC 1.1.1.35
   3-Oxotetradecanoyl-CoA + H+ + Nicotinamide adenine dinucleotide - reduced <-> (S)-3-Hydroxytetradecanoyl-CoA + Nicotinamide adenine dinucleotide  (cytosol)
   Genes: WP_076700253.1 or WP_076702608.1

35. 3-hydroxyacyl-CoA dehydrogenase (3-oxotetradecanoyl-CoA) (HACD6i), EC 1.1.1.35
   (S)-3-Hydroxytetradecanoyl-CoA + Nicotinamide adenine dinucleotide -> 3-Oxotetradecanoyl-CoA + H+ + Nicotinamide adenine dinucleotide - reduced  (cytosol)
   Genes: WP_076700253.1 or WP_076704808.1

36. Acetyl-CoA C-acyltransferase (tetradecanoyl-CoA) (r) (ACACT7r), EC 2.3.1.9
   Acetyl-CoA + Tetradecanoyl-CoA (n-C14:0CoA) <-> 3-Oxohexadecanoyl-CoA + Coenzyme A  (cytosol)
   Genes: WP_076700249.1 or WP_076702794.1

37. 3-hydroxyacyl-CoA dehydrogenase (3-oxohexadecanoyl-CoA) (HACD7), EC 1.1.1.35
   3-Oxohexadecanoyl-CoA + H+ + Nicotinamide adenine dinucleotide - reduced <-> (S)-3-Hydroxyhexadecanoyl-CoA + Nicotinamide adenine dinucleotide  (cytosol)
   Genes: WP_076700253.1 or WP_076702608.1

38. 3-hydroxyacyl-CoA dehydrogenase (3-oxohexadecanoyl-CoA) (HACD7i), EC 1.1.1.35
   (S)-3-Hydroxyhexadecanoyl-CoA + Nicotinamide adenine dinucleotide -> 3-Oxohexadecanoyl-CoA + H+ + Nicotinamide adenine dinucleotide - reduced  (cytosol)
   Genes: WP_076700253.1 or WP_076704808.1

39. Acetyl-CoA acyltransferase (hexadecanoyl-CoA), (r) (ACACT8r)
   3-Oxooctadecanoyl-CoA + Coenzyme A <-> Acetyl-CoA + Palmitoyl-CoA (n-C16:0CoA)  (cytosol)
   Genes: WP_076700249.1 or WP_076702794.1

40. Acetyl-CoA carboxylase (ACCOAC), EC 6.4.1.2
   Acetyl-CoA + ATP + Bicarbonate -> ADP + H+ + Malonyl-CoA + Phosphate  (cytosol)
   Genes: WP_076704619.1 and WP_083956396.1

41. Malonyl-CoA-ACP transacylase (MCOATA), EC 2.3.1.86
   Acyl carrier protein + Malonyl-CoA <-> Coenzyme A + Malonyl-[acyl-carrier protein]  (cytosol)
   Genes: WP_076703432.1

42. Fatty acid biosynthesis (n-C14:0) (C140SN)
   Acetoacetyl-ACP + 17 H+ + 5 Malonyl-[acyl-carrier protein] + 12 Nicotinamide adenine dinucleotide phosphate - reduced -> 5 Acyl carrier protein + 5 CO2 + 6 H2O + Myristoyl-ACP (n-C14:0ACP) + 12 Nicotinamide adenine dinucleotide phosphate  (cytosol)

43. Acetyl-CoA ACP transacylase (ACOATA), EC 2.3.1.86
   Acyl carrier protein + Acetyl-CoA <-> Acetyl-ACP + Coenzyme A  (cytosol)
   Genes: WP_076701271.1

44. Beta-ketoacyl-ACP synthase (KAS14), EC 2.3.1.86
   Acetyl-ACP + H+ + Malonyl-[acyl-carrier protein] -> Acyl carrier protein + Acetoacetyl-ACP + CO2  (cytosol)
   Genes: WP_076701271.1 or WP_076703438.1 or (WP_076701271.1 and WP_076703438.1)

45. Beta-ketoacyl-ACP synthase (2) (KAS15), EC 2.3.1.180
   Acetyl-CoA + H+ + Malonyl-[acyl-carrier protein] -> Acetoacetyl-ACP + CO2 + Coenzyme A  (cytosol)
   Genes: WP_076701271.1 or (WP_076701271.1 and WP_076703438.1)

46. Malonyl-ACP decarboxylase (MACPD), EC 4.1.1.87
   H+ + Malonyl-[acyl-carrier protein] -> Acetyl-ACP + CO2  (cytosol)
   Genes: WP_076701271.1 or WP_076703438.1

47. Acetyl-CoA C-acyltransferase (decanoyl-CoA) (r) (ACACT5r), EC 2.3.1.9
   3-Oxododecanoyl-CoA + Coenzyme A -> Acetyl-CoA + Decanoyl-CoA (n-C10:0CoA)  (cytosol)
   Genes: WP_076700249.1 or WP_076702794.1

48. 3-hydroxyacyl-CoA dehydrogenase (3-oxododecanoyl-CoA) (HACD5), EC 1.1.1.35
   3-Oxododecanoyl-CoA + H+ + Nicotinamide adenine dinucleotide - reduced <-> (S)-3-Hydroxydodecanoyl-CoA + Nicotinamide adenine dinucleotide  (cytosol)
   Genes: WP_076700253.1 or WP_076702608.1

49. 3-hydroxyacyl-CoA dehydrogenase (3-oxododecanoyl-CoA) (HACD5i), EC 1.1.1.35
   (S)-3-Hydroxydodecanoyl-CoA + Nicotinamide adenine dinucleotide -> 3-Oxododecanoyl-CoA + H+ + Nicotinamide adenine dinucleotide - reduced  (cytosol)
   Genes: WP_076700253.1 or WP_076704808.1

50. 3-hydroxyacyl-CoA dehydrogenase (3-oxooctadecanoyl-CoA), peroxisomal (HACD8), EC 1.1.1.35
   3-Oxooctadecanoyl-CoA + H+ + Nicotinamide adenine dinucleotide - reduced <-> (S)-3-Hydroxyoctadecanoyl-CoA + Nicotinamide adenine dinucleotide  (cytosol)
   Genes: WP_076700253.1 or WP_076702608.1

51. 3-hydroxyacyl-CoA dehydrogenase (3-oxooctadecanoyl-CoA) (HACD8i), EC 1.1.1.35
   (S)-3-Hydroxyoctadecanoyl-CoA + Nicotinamide adenine dinucleotide -> 3-Oxooctadecanoyl-CoA + H+ + Nicotinamide adenine dinucleotide - reduced  (cytosol)
   Genes: WP_076700253.1

Genes: WP_076700249.1, WP_076702637.1, WP_076702794.1, WP_076703995.1, WP_076704619.1, WP_083956396.1, WP_076700398.1, WP_076701271.1, WP_076700253.1, WP_076700844.1, WP_076702607.1, WP_076704875.1, WP_076702608.1, WP_076704808.1, WP_076703438.1, WP_076703432.1